Organism: Petunia axillaris
Source: MapMan bin assignment (PLAZA 5.0)

Genes assigned to this bin (3):
- Peaxi162Scf00189g00041
- Peaxi162Scf00022g00005
- Peaxi162Scf01007g00115

MapMan bin: Protein modification > targeting peptide maturation > plastid > carboxy-terminal processing peptidase (CtpA)
Identifier: 18.11.3.3
Parent bin: Protein modification > targeting peptide maturation > plastid
